One subsystem of EMBL GEMs Indibacter alkaliphilus LW1, a genome-scale metabolic model of Indibacter alkaliphilus LW1: 22 reactions and 20 genes.
The model file names no subsystems; reactions are grouped by the subsystem or pathway that their identifiers have in BiGG, VMH, KEGG or MetaCyc, so a group may be only a fragment of its pathway.

- L-Aspartate + GTP + IMP => N6-(1,2-Dicarboxyethyl)-AMP + GDP + 2 H+ + Phosphate in the cytosol. Adenylosuccinate synthase (EC 6.3.4.4), encoded by WP_009034044.1.
- N6-(1,2-Dicarboxyethyl)-AMP <=> AMP + Fumarate in the cytosol. Adenylsuccinate lyase (EC 4.3.2.2), encoded by WP_009034561.1.
- (S)-2-[5-Amino-1-(5-phospho-D-ribosyl)imidazole-4-carboxamido]succinate <=> 5-Amino-1-(5-Phospho-D-ribosyl)imidazole-4-carboxamide + Fumarate in the cytosol. Adenylosuccinate lyase (EC 4.3.2.2), encoded by WP_009034561.1.
- 10-Formyltetrahydrofolate + 5-Amino-1-(5-Phospho-D-ribosyl)imidazole-4-carboxamide <=> 5-Formamido-1-(5-phospho-D-ribosyl)imidazole-4-carboxamide + 5,6,7,8-Tetrahydrofolate in the cytosol. Phosphoribosylaminoimidazolecarboxamide formyltransferase (EC 2.1.2.3), encoded by WP_009035255.1.
- H2O + IMP <=> 5-Formamido-1-(5-phospho-D-ribosyl)imidazole-4-carboxamide in the cytosol. IMP cyclohydrolase (EC 3.5.4.10), encoded by WP_009035255.1.
- 10-Formyltetrahydrofolate + N1-(5-Phospho-D-ribosyl)glycinamide <=> N2-Formyl-N1-(5-phospho-D-ribosyl)glycinamide + H+ + 5,6,7,8-Tetrahydrofolate in the cytosol. Phosphoribosylglycinamide formyltransferase (EC 2.1.2.2), encoded by WP_009035254.1.
- ATP + N2-Formyl-N1-(5-phospho-D-ribosyl)glycinamide + L-Glutamine + H2O => ADP + 2-(Formamido)-N1-(5-phospho-D-ribosyl)acetamidine + L-Glutamate + H+ + Phosphate in the cytosol. Phosphoribosylformylglycinamidine synthase (EC 6.3.5.3), encoded by WP_009033357.1.
- ATP + 2-(Formamido)-N1-(5-phospho-D-ribosyl)acetamidine => ADP + 5-amino-1-(5-phospho-D-ribosyl)imidazole + 2 H+ + Phosphate in the cytosol. Phosphoribosylaminoimidazole synthase (EC 6.3.3.1), encoded by WP_009032909.1 or WP_009034461.1.
- L-Aspartate + Carbamoyl phosphate => N-Carbamoyl-L-aspartate + H+ + Phosphate in the cytosol. Aspartate carbamoyltransferase (EC 2.1.3.2), encoded by WP_009034083.1.
- (S)-Dihydroorotate + H2O <=> N-Carbamoyl-L-aspartate + H+ in the cytosol. Dihydroorotase (EC 3.5.2.3), encoded by WP_009032769.1 or WP_009032860.1.
- ATP + L-Glutamine + H2O + UTP => ADP + CTP + L-Glutamate + 2 H+ + Phosphate in the cytosol. CTP synthase (glutamine) (EC 6.3.4.2), encoded by WP_009035702.1.
- (S)-Dihydroorotate + Ubiquinone-8 => Orotate + Ubiquinol-8 in the cytosol. Dihydoorotic acid dehydrogenase (quinone8), encoded by WP_009034162.1.
- Orotidine 5'-phosphate + Diphosphate <=> Orotate + 5-Phospho-alpha-D-ribose 1-diphosphate in the cytosol. Orotate phosphoribosyltransferase (EC 2.4.2.10), encoded by WP_009035558.1.
- L-Glutamine + H2O + 5-Phospho-alpha-D-ribose 1-diphosphate => L-Glutamate + Diphosphate + 5-Phospho-beta-D-ribosylamine in the cytosol. Glutamine phosphoribosyldiphosphate amidotransferase (EC 2.4.2.14), encoded by WP_009035186.1.
- ATP + Glycine + 5-Phospho-beta-D-ribosylamine <=> ADP + N1-(5-Phospho-D-ribosyl)glycinamide + H+ + Phosphate in the cytosol. Phosphoribosylglycinamide synthase (EC 6.3.4.13), encoded by WP_009034461.1.
- (S)-Dihydroorotate + Menaquinone 8 => Menaquinol 8 + Orotate in the cytosol. Dihydroorotic acid (menaquinone-8), encoded by WP_009034162.1.
- H2O + IMP + NAD+ => H+ + NADH + Xanthosine 5'-phosphate in the cytosol. IMP dehydrogenase (EC 1.1.1.205), encoded by WP_009034689.1 or WP_009034974.1.
- ATP + Ammonium + Xanthosine 5'-phosphate => AMP + GMP + 2 H+ + Diphosphate in the cytosol. GMP synthase (EC 6.3.5.2), encoded by WP_009034302.1.
- DATP + GMP <=> DADP + GDP in the cytosol. Guanylate kinase  GMPdATP (EC 2.7.4.8), encoded by WP_009036424.1.
- ATP + L-Glutamine + H2O + Xanthosine 5'-phosphate => AMP + L-Glutamate + GMP + 2 H+ + Diphosphate in the cytosol. GMP synthase (EC 6.3.5.2), encoded by WP_009034302.1.
- H+ + Orotidine 5'-phosphate => CO2 + UMP in the cytosol. Orotidine-5'-phosphate decarboxylase (EC 4.1.1.23), encoded by WP_009034165.1.
- 5-amino-1-(5-phospho-D-ribosyl)imidazole-4-carboxylate + L-Aspartate + ATP => (S)-2-[5-Amino-1-(5-phospho-D-ribosyl)imidazole-4-carboxamido]succinate + ADP + H+ + Phosphate in the cytosol. Phosphoribosylaminoimidazolesuccinocarboxamide synthase (EC 6.3.2.6), encoded by WP_009033788.1.

Genes: WP_009034561.1, WP_009034044.1, WP_009035255.1, WP_009034083.1, WP_009035702.1, WP_009034162.1, WP_009032769.1, WP_009032860.1, WP_009035254.1, WP_009036424.1, WP_009035186.1, WP_009034302.1, WP_009034689.1, WP_009034974.1, WP_009034165.1, WP_009035558.1, WP_009034461.1, WP_009032909.1, WP_009033788.1, WP_009033357.1

Subsystem: Purine and Pyrimidine Biosynthesis